L-kynurenine degradation in Amycolatopsis tolypomycina

Class: Amino-acid degradation. Proteins placed by automatic annotation (unreviewed entries).

Sub-pathway: L-alanine and anthranilate from L-kynurenine
Step 1 of 1: kynureninase (EC 3.7.1.3). Genes: SAMN04489727_7132 (A0A1H4Z765)
  L-kynurenine + H2O = anthranilate + L-alanine + H(+) [RHEA:16813]
  3-hydroxy-L-kynurenine + H2O = 3-hydroxyanthranilate + L-alanine + H(+) [RHEA:25143]
